L-phenylalanine biosynthesis in Buttiauxella noackiae ATCC 51607

Class: Amino-acid biosynthesis. Proteins placed by automatic annotation (unreviewed entries).

Sub-pathway: phenylpyruvate from prephenate
Step 1 of 1: prephenate dehydratase (EC 4.2.1.51); chorismate mutase (EC 5.4.99.5). Genes: M979_2472 (A0A1B7HM93)
  prephenate + H(+) = 3-phenylpyruvate + CO2 + H2O [RHEA:21648]
  chorismate = prephenate [RHEA:13897]
